Glycine biosynthesis in Allosaccharopolyspora coralli

Class: Amino-acid biosynthesis. Proteins placed by automatic annotation (unreviewed entries).

Sub-pathway: glycine from L-serine
Step 1 of 1: glycine hydroxymethyltransferase (EC 2.1.2.1). Genes: glyA (GIY23_13975, A0A5Q3Q7Y8), glyA (GIY23_15935, A0A5Q3QBQ7)
  (6R)-5,10-methylene-5,6,7,8-tetrahydrofolate + glycine + H2O = (6S)-5,6,7,8-tetrahydrofolate + L-serine [RHEA:15481]
